D-allose degradation in Tetragenococcus muriaticus 3MR10-3

Class: Carbohydrate degradation. Proteins placed by automatic annotation (unreviewed entries).

Member. Genes: TMU3MR103_0542 (A0A091C6G7)
  D-allulose 6-phosphate = keto-D-fructose 6-phosphate [RHEA:28426]
